Biotin metabolism in unclassified Muribaculaceae (metagenomic species pangenome msp_1984)
Subsystem of Gut microbiome atlas model msp_1984, a genome-scale metabolic model of unclassified Muribaculaceae (metagenomic species pangenome msp_1984). It holds 5 reactions.
The model file names no subsystems; reactions are grouped by the subsystem or pathway that their identifiers have in BiGG, VMH, KEGG or MetaCyc, so a group may be only a fragment of its pathway.

- PPi + Biotinyl-5-AMP → ATP + H+ + BIOT in the cytosol. Biotin:CoA ligase (AMP-forming) (EC 6.2.1.11, 6.3.4.9, 6.3.4.10, 6.3.4.11, 6.3.4.15), no gene assigned.
- ATP + CO2 + 7-8-Diaminononanoate → ADP + Phosphate + 3 H+ + Dethiobiotin in the cytosol. 7,8-Diaminononanoate:carbon-dioxide cyclo-ligase (EC 6.3.3.3), no gene assigned.
- L-Alanine + H+ + Pimeloyl-CoA → CoA + CO2 + 8-Amino-7-oxononanoate in the cytosol. 6-Carboxyhexanoyl-CoA:L-alanine C-carboxyhexanoyltransferase (EC 2.3.1.47), no gene assigned.
- 7-8-Diaminononanoate + S-Adenosyl-4-methylthio-2-oxobutanoate → S-Adenosyl-L-methionine + 8-Amino-7-oxononanoate in the cytosol. S-Adenosyl-L-methionine:8-amino-7-oxononanoate aminotransferase (EC 2.6.1.62), no gene assigned.
- Biotinyl-5-AMP + Apo-[carboxylase] → AMP + Holo-[carboxylase] in the cytosol. Biotinyl-5'-AMP:apo-[carboxylase] ligase (AMP-forming) (EC 6.3.4.9, 6.3.4.10, 6.3.4.11, 6.3.4.15), no gene assigned.